# Purine metabolism - Latilactobacillus sakei subsp. sakei
KEGG pathway lsa00230
Organism: Latilactobacillus sakei subsp. sakei (Prokaryotes > Bacteria > Bacilli > Latilactobacillus)
Derived from the reference map by orthology, which does not show that the pathway is active here.
Class: Metabolism > Nucleotide metabolism

De novo purine biosynthesis, PRPP + glutamine => IMP (module M00048, complete in this genome):
1. 5-Phospho-alpha-D-ribose 1-diphosphate + L-Glutamine => 5-Phosphoribosylamine. 5-Phosphoribosylamine + Diphosphate + L-Glutamate <=> L-Glutamine + 5-Phospho-alpha-D-ribose 1-diphosphate + H2O (R01072, EC 2.4.2.14). Catalysed by amidophosphoribosyltransferase: purF (LCA_0659).
2. 5-Phosphoribosylamine => 5'-Phosphoribosylglycinamide. ATP + 5-Phosphoribosylamine + Glycine <=> ADP + Orthophosphate + 5'-Phosphoribosylglycinamide (R04144, EC 6.3.4.13). Catalysed by phosphoribosylamine---glycine ligase: purD (LCA_0663).
3. 5'-Phosphoribosylglycinamide => 5'-Phosphoribosyl-N-formylglycinamide. 10-Formyltetrahydrofolate + 5'-Phosphoribosylglycinamide <=> Tetrahydrofolate + 5'-Phosphoribosyl-N-formylglycinamide (R04325, EC 2.1.2.2). Catalysed by phosphoribosylglycinamide formyltransferase 1: purN (LCA_0661).
4. 5'-Phosphoribosyl-N-formylglycinamide => 2-(Formamido)-N1-(5'-phosphoribosyl)acetamidine. ATP + 5'-Phosphoribosyl-N-formylglycinamide + L-Glutamine + H2O <=> ADP + Orthophosphate + 2-(Formamido)-N1-(5'-phosphoribosyl)acetamidine + L-Glutamate (R04463, EC 6.3.5.3). Catalysed by phosphoribosylformylglycinamidine synthase subunit PurS: purS (LCA_0656); phosphoribosylformylglycinamidine synthase subunit PurQ / glutaminase: purQ (LCA_0657); phosphoribosylformylglycinamidine synthase subunit PurL: purL (LCA_0658).
5. 2-(Formamido)-N1-(5'-phosphoribosyl)acetamidine => Aminoimidazole ribotide. ATP + 2-(Formamido)-N1-(5'-phosphoribosyl)acetamidine <=> ADP + Orthophosphate + Aminoimidazole ribotide (R04208, EC 6.3.3.1). Catalysed by phosphoribosylformylglycinamidine cyclo-ligase: purM (LCA_0660).
6. Aminoimidazole ribotide => 5-Carboxyamino-1-(5-phospho-D-ribosyl)imidazole. ATP + Aminoimidazole ribotide + HCO3- <=> ADP + Orthophosphate + 5-Carboxyamino-1-(5-phospho-D-ribosyl)imidazole (R07404, EC 6.3.4.18). Catalysed by 5-(carboxyamino)imidazole ribonucleotide synthase: purK1 (LCA_0653), purK2 (LCA_1556).
7. 5-Carboxyamino-1-(5-phospho-D-ribosyl)imidazole <=> 1-(5-Phospho-D-ribosyl)-5-amino-4-imidazolecarboxylate (R07405, EC 5.4.99.18). Catalysed by 5-(carboxyamino)imidazole ribonucleotide mutase: purE (LCA_0652).
8. 1-(5-Phospho-D-ribosyl)-5-amino-4-imidazolecarboxylate <=> 1-(5'-Phosphoribosyl)-5-amino-4-(N-succinocarboxamide)-imidazole. ATP + 1-(5-Phospho-D-ribosyl)-5-amino-4-imidazolecarboxylate + L-Aspartate <=> ADP + Orthophosphate + 1-(5'-Phosphoribosyl)-5-amino-4-(N-succinocarboxamide)-imidazole (R04591, EC 6.3.2.6). Catalysed by phosphoribosylaminoimidazole-succinocarboxamide synthase: purC (LCA_0655).
9. 1-(5'-Phosphoribosyl)-5-amino-4-(N-succinocarboxamide)-imidazole <=> 1-(5'-Phosphoribosyl)-5-amino-4-imidazolecarboxamide. 1-(5'-Phosphoribosyl)-5-amino-4-(N-succinocarboxamide)-imidazole <=> Fumarate + 1-(5'-Phosphoribosyl)-5-amino-4-imidazolecarboxamide (R04559, EC 4.3.2.2). Catalysed by adenylosuccinate lyase: purB1 (LCA_0654), purB2 (LCA_1555).
10. 1-(5'-Phosphoribosyl)-5-amino-4-imidazolecarboxamide => 1-(5'-Phosphoribosyl)-5-formamido-4-imidazolecarboxamide. 10-Formyltetrahydrofolate + 1-(5'-Phosphoribosyl)-5-amino-4-imidazolecarboxamide <=> Tetrahydrofolate + 1-(5'-Phosphoribosyl)-5-formamido-4-imidazolecarboxamide (R04560, EC 2.1.2.3). Catalysed by phosphoribosylaminoimidazolecarboxamide formyltransferase / IMP cyclohydrolase: purH (LCA_0662).
11. 1-(5'-Phosphoribosyl)-5-formamido-4-imidazolecarboxamide <=> IMP. IMP + H2O <=> 1-(5'-Phosphoribosyl)-5-formamido-4-imidazolecarboxamide (R01127, EC 3.5.4.10). Catalysed by phosphoribosylaminoimidazolecarboxamide formyltransferase / IMP cyclohydrolase: purH.

Guanine ribonucleotide biosynthesis, IMP => GDP,GTP (module M00050, partly present):
1. IMP => Xanthosine 5'-phosphate. IMP + NAD+ + H2O <=> Xanthosine 5'-phosphate + NADH + H+ (R01130, EC 1.1.1.205). Catalysed by IMP dehydrogenase: guaB (LCA_0276).
2. Xanthosine 5'-phosphate => GMP. ATP + Xanthosine 5'-phosphate + Ammonia <=> AMP + Diphosphate + GMP (R01230, EC 6.3.5.2). Catalysed by GMP synthase (glutamine-hydrolysing): guaA (LCA_0139). Alternatively: ATP + Xanthosine 5'-phosphate + L-Glutamine + H2O <=> AMP + Diphosphate + GMP + L-Glutamate (R01231, EC 6.3.5.2). Catalysed by GMP synthase (glutamine-hydrolysing): guaA.
3. GMP <=> GDP. ATP + GMP <=> ADP + GDP (R00332, EC 2.7.4.8). Catalysed by guanylate kinase: gmk1 (LCA_0107), gmk2 (LCA_0685).
4. GDP <=> GTP. Reaction R00330. No gene is listed for this step.

Adenine ribonucleotide biosynthesis, IMP => ADP,ATP (module M00049, partly present):
1. IMP => N6-(1,2-Dicarboxyethyl)-AMP. GTP + IMP + L-Aspartate <=> GDP + Orthophosphate + N6-(1,2-Dicarboxyethyl)-AMP (R01135, EC 6.3.4.4). Catalysed by adenylosuccinate synthase: purA (LCA_0063).
2. N6-(1,2-Dicarboxyethyl)-AMP => AMP. N6-(1,2-Dicarboxyethyl)-AMP <=> Fumarate + AMP (R01083, EC 4.3.2.2). Catalysed by adenylosuccinate lyase: purB1, purB2.
3. AMP <=> ADP. ATP + AMP <=> 2 ADP (R00127, EC 2.7.4.3). Catalysed by adenylate kinase: adk (LCA_1744).
4. ADP <=> ATP. Reaction R00331. No gene is listed for this step.

Further reactions:
Inosine <=> Hypoxanthine. Inosine + Orthophosphate <=> Hypoxanthine + alpha-D-Ribose 1-phosphate (R01863, EC 2.4.2.1). Catalysed by purine-nucleoside phosphorylase: deoD (LCA_0797).
Guanosine <=> Guanine. Guanosine + Orthophosphate <=> Guanine + alpha-D-Ribose 1-phosphate (R02147, EC 2.4.2.1). Catalysed by purine-nucleoside phosphorylase: deoD.
D-Ribose 5-phosphate => 5-Phospho-alpha-D-ribose 1-diphosphate. ATP + D-Ribose 5-phosphate <=> AMP + 5-Phospho-alpha-D-ribose 1-diphosphate (R01049, EC 2.7.6.1). Catalysed by ribose-phosphate pyrophosphokinase: prs (LCA_1646).
1-(5'-Phosphoribosyl)-5-amino-4-imidazolecarboxamide <=> 5-Amino-4-imidazolecarboxyamide. 1-(5'-Phosphoribosyl)-5-amino-4-imidazolecarboxamide + Diphosphate <=> 5-Amino-4-imidazolecarboxyamide + 5-Phospho-alpha-D-ribose 1-diphosphate (R04378, EC 2.4.2.7). Catalysed by adenine phosphoribosyltransferase: apt (LCA_1276).
Adenine => Hypoxanthine. Adenine + H2O <=> Hypoxanthine + Ammonia (R01244, EC 3.5.4.2). Catalysed by adenine deaminase: adeC1 (LCA_0088), adeC2 (LCA_1670); adenine deaminase: add (LCA_0086).
Hypoxanthine => IMP. IMP + Diphosphate <=> Hypoxanthine + 5-Phospho-alpha-D-ribose 1-diphosphate (R01132, EC 2.4.2.8). Catalysed by hypoxanthine phosphoribosyltransferase: hpt (LCA_1598).
Adenine <=> Deoxyadenosine. Deoxyadenosine + Orthophosphate <=> Adenine + 2-Deoxy-D-ribose 1-phosphate (R02557, EC 2.4.2.1). Catalysed by purine-nucleoside phosphorylase: deoD.
dAMP <=> dADP. ATP + dAMP <=> ADP + dADP (R01547, EC 2.7.4.3). Catalysed by adenylate kinase: adk.
Deoxyinosine <=> Hypoxanthine. Deoxyinosine + Orthophosphate <=> Hypoxanthine + 2-Deoxy-D-ribose 1-phosphate (R02748, EC 2.4.2.1). Catalysed by purine-nucleoside phosphorylase: deoD.
AMP <=> Adenine. AMP + Diphosphate <=> Adenine + 5-Phospho-alpha-D-ribose 1-diphosphate (R00190, EC 2.4.2.7). Catalysed by adenine phosphoribosyltransferase: apt.
Inosine => Hypoxanthine. Inosine + H2O <=> Hypoxanthine + D-Ribose (R01770, EC 3.2.2.2). Catalysed by inosine/uridine nucleosidase: iunH1 (LCA_0252).
Adenosine <=> Adenine. Adenosine + Orthophosphate <=> Adenine + alpha-D-Ribose 1-phosphate (R01561, EC 2.4.2.1). Catalysed by purine-nucleoside phosphorylase: deoD.
Xanthine => Xanthosine 5'-phosphate. Xanthosine 5'-phosphate + Diphosphate <=> Xanthine + 5-Phospho-alpha-D-ribose 1-diphosphate (R02142, EC 2.4.2.22, 2.4.2.8). Catalysed by hypoxanthine phosphoribosyltransferase: hpt; xanthine phosphoribosyltransferase: xpt (LCA_1557).
Xanthosine <=> Xanthine. Xanthosine + Orthophosphate <=> Xanthine + alpha-D-Ribose 1-phosphate (R02297, EC 2.4.2.1). Catalysed by purine-nucleoside phosphorylase: deoD.
Carbamoyl phosphate => HCO3- + Ammonia. ATP + Ammonia + HCO3- <=> ADP + Carbamoyl phosphate + H2O (R00150, EC 2.7.2.2). Catalysed by carbamate kinase: LCA_0071, arcC (LCA_0372).
P1,P4-Bis(5'-adenosyl)tetraphosphate => ADP. P1,P4-Bis(5'-adenosyl)tetraphosphate + H2O <=> 2 ADP (R00125, EC 3.6.1.41). Catalysed by bis(5'-nucleosyl)-tetraphosphatase (symmetrical): LCA_1390.
ADP => dADP. dADP + Thioredoxin disulfide + H2O <=> Thioredoxin + ADP (R02017, EC 1.17.4.1). Catalysed by ribonucleoside-diphosphate reductase alpha chain: nrdE (LCA_0941); ribonucleoside-diphosphate reductase beta chain: nrdF (LCA_0940).
ATP => dATP. ATP + Formate <=> dATP + CO2 + H2O (R11634, EC 1.1.98.6). Catalysed by ribonucleoside-triphosphate reductase (formate): nrdD (LCA_1459).
GMP => IMP. IMP + Ammonia + NADP+ <=> GMP + NADPH + H+ (R01134, EC 1.7.1.7). Catalysed by GMP reductase: guaC (LCA_0476).
Guanine => GMP. GMP + Diphosphate <=> Guanine + 5-Phospho-alpha-D-ribose 1-diphosphate (R01229, EC 2.4.2.22, 2.4.2.8). Catalysed by hypoxanthine phosphoribosyltransferase: hpt; xanthine phosphoribosyltransferase: xpt.
GDP => dGDP. dGDP + Thioredoxin disulfide + H2O <=> GDP + Thioredoxin (R02019, EC 1.17.4.1). Catalysed by ribonucleoside-diphosphate reductase alpha chain: nrdE; ribonucleoside-diphosphate reductase beta chain: nrdF.
dGMP <=> dGDP. ATP + dGMP <=> ADP + dGDP (R02090, EC 2.7.4.8). Catalysed by guanylate kinase: gmk1, gmk2.
N6-Succino-2-amino-2'-deoxyadenylate => dZMP. N6-Succino-2-amino-2'-deoxyadenylate <=> dZMP + Fumarate (R12851, EC 4.3.2.2). Catalysed by adenylosuccinate lyase: purB1, purB2.
dZMP => dZDP. dZMP + ATP <=> dZDP + ADP (R12852, EC 2.7.4.8). Catalysed by guanylate kinase: gmk1, gmk2.
Deoxyguanosine <=> Guanine. Deoxyguanosine + Orthophosphate <=> Guanine + 2-Deoxy-D-ribose 1-phosphate (R01969, EC 2.4.2.1). Catalysed by purine-nucleoside phosphorylase: deoD.
GTP => Guanosine 3'-diphosphate 5'-triphosphate. ATP + GTP <=> AMP + Guanosine 3'-diphosphate 5'-triphosphate (R00429, EC 2.7.6.5). Catalysed by GTP diphosphokinase / guanosine-3',5'-bis(diphosphate) 3'-diphosphatase: relA (LCA_0737); GTP pyrophosphokinase: LCA_1444.
Guanosine 3',5'-bis(diphosphate) <=> GDP. Guanosine 3',5'-bis(diphosphate) + H2O <=> GDP + Diphosphate (R00336, EC 3.1.7.2). Catalysed by GTP diphosphokinase / guanosine-3',5'-bis(diphosphate) 3'-diphosphatase: relA.
GTP => dGTP. GTP + Formate <=> dGTP + CO2 + H2O (R11633, EC 1.1.98.6). Catalysed by ribonucleoside-triphosphate reductase (formate): nrdD.
ADP-ribose => D-Ribose 5-phosphate. ADP-ribose + H2O <=> AMP + D-Ribose 5-phosphate (R01054, EC 3.6.1.13, 3.6.1.-). Catalysed by ADP-ribose diphosphatase: LCA_0774, LCA_1593.
alpha-D-Ribose 1-phosphate <=> D-Ribose 5-phosphate (R01057, EC 5.4.2.2, 5.4.2.7). Catalysed by phosphoglucomutase: pgm (LCA_0521); phosphopentomutase: deoB (LCA_0796).
2',3'-Cyclic AMP => 3'-AMP. 2',3'-Cyclic AMP + H2O <=> 3'-AMP (R03537, EC 3.1.4.16). Catalysed by 2',3'-cyclic-nucleotide 2'-phosphodiesterase: LCA_0361.
2',3'-Cyclic GMP => Guanosine 3'-phosphate. 2',3'-Cyclic GMP + H2O <=> Guanosine 3'-phosphate (R05135, EC 3.1.4.16). Catalysed by 2',3'-cyclic-nucleotide 2'-phosphodiesterase: LCA_0361.

Modules complete in this genome:
De novo purine biosynthesis, PRPP + glutamine => IMP (M00048)
PRPP biosynthesis, ribose-5P => PRPP (M00005)
